Pathway: Cyanoamino acid metabolism - Frondihabitans sp. PAMC 28766
KEGG pathway frp00460
Organism: Frondihabitans sp. PAMC 28766 (Prokaryotes > Bacteria > Actinomycetota > Frondihabitans)
The steps and any description are KEGG's general ones. This genome's genes are matched to them by orthology.
Class: Metabolism > Metabolism of other amino acids

Reactions
  Dhurrin => (S)-4-Hydroxymandelonitrile. Dhurrin + H2O <=> (S)-4-Hydroxymandelonitrile + beta-D-Glucose (R10035, EC 3.2.1.21). Catalysed by beta-glucosidase: AX769_03985; beta-glucosidase: AX769_15905, AX769_17040.
  Glycine <=> L-Serine. 5,10-Methylenetetrahydrofolate + Glycine + H2O <=> Tetrahydrofolate + L-Serine (R00945, EC 2.1.2.1). Catalysed by glycine hydroxymethyltransferase: AX769_06680.
  Prunasin => Mandelonitrile. Prunasin + H2O <=> Mandelonitrile + D-Glucose (R02558, EC 3.2.1.21). Catalysed by beta-glucosidase: AX769_03985; beta-glucosidase: AX769_15905, AX769_17040.
  Amygdalin => Prunasin. Prunasin + D-Glucose <=> Amygdalin + H2O (R02985, EC 3.2.1.21). Catalysed by beta-glucosidase: AX769_03985; beta-glucosidase: AX769_15905, AX769_17040.
  Lotaustralin => (2R)-2-Hydroxy-2-methylbutanenitrile. Lotaustralin + H2O <=> (2R)-2-Hydroxy-2-methylbutanenitrile + beta-D-Glucose (R10039, EC 3.2.1.21). Catalysed by beta-glucosidase: AX769_03985; beta-glucosidase: AX769_15905, AX769_17040.
  Linamarin => Acetone cyanohydrin. Linamarin + H2O <=> Acetone cyanohydrin + beta-D-Glucose (R10040, EC 3.2.1.21). Catalysed by beta-glucosidase: AX769_03985; beta-glucosidase: AX769_15905, AX769_17040.
